Photobacterium_phosphoreum_MAG_02__testmultiplegenomes_RAST_fbamodel_SEED_model (TheMEMOLab/SalmonMicrobialGenomeAtlas_SMGA): Transport (part 1 of 2)
Organism: Photobacterium phosphoreum
151 reactions and 229 genes.
The model file names no subsystems; reactions are grouped by the subsystem or pathway that their identifiers have in BiGG, VMH, KEGG or MetaCyc, so a group may be only a fragment of its pathway.

1. Transport of dicarboxylates extracellular, EC 2.A.56.-.-
   H+ [extracellular_0] + Fumarate [extracellular_0] <=> H+ [cytosol_0] + Fumarate [cytosol_0]
   Genes: Photobacterium_phosphoreum_MAG_02__testmultiplegenomes.RAST.CDS.81 or Photobacterium_phosphoreum_MAG_02__testmultiplegenomes.RAST.CDS.3709 or Photobacterium_phosphoreum_MAG_02__testmultiplegenomes.RAST.CDS.1286

2. hydrogenase (ubiquinone-8: 2 protons) (periplasm), EC 1.18.99.1
   2 H+ [cytosol_0] + H2 [cytosol_0] + Ubiquinone-8 [cytosol_0] => 2 H+ [extracellular_0] + Ubiquinol-8 [cytosol_0]
   Genes: (Photobacterium_phosphoreum_MAG_02__testmultiplegenomes.RAST.CDS.2663 or Photobacterium_phosphoreum_MAG_02__testmultiplegenomes.RAST.CDS.3779) and Photobacterium_phosphoreum_MAG_02__testmultiplegenomes.RAST.CDS.2689 and Photobacterium_phosphoreum_MAG_02__testmultiplegenomes.RAST.CDS.2687 and Photobacterium_phosphoreum_MAG_02__testmultiplegenomes.RAST.CDS.2688 and Photobacterium_phosphoreum_MAG_02__testmultiplegenomes.RAST.CDS.2686

3. NAD(P) transhydrogenase (periplasm), EC 1.6.1.1
   NADH [cytosol_0] + NADP [cytosol_0] + 2 H+ [extracellular_0] => NAD [cytosol_0] + NADPH [cytosol_0] + 2 H+ [cytosol_0]
   Genes: Photobacterium_phosphoreum_MAG_02__testmultiplegenomes.RAST.CDS.376 or Photobacterium_phosphoreum_MAG_02__testmultiplegenomes.RAST.CDS.375 or Photobacterium_phosphoreum_MAG_02__testmultiplegenomes.RAST.CDS.376 or Photobacterium_phosphoreum_MAG_02__testmultiplegenomes.RAST.CDS.2824

4. Ammonia transport via diffusion
   NH3 [extracellular_0] <=> NH3 [cytosol_0]
   Genes: Photobacterium_phosphoreum_MAG_02__testmultiplegenomes.RAST.CDS.2923

5. phosphate transporting ATPase, EC 3.6.3.27, 3.A.1.7.-, 7.3.2.1
   H2O [cytosol_0] + ATP [cytosol_0] + Phosphate [extracellular_0] => ADP [cytosol_0] + 2 Phosphate [cytosol_0] + H+ [cytosol_0]
   Genes: (Photobacterium_phosphoreum_MAG_02__testmultiplegenomes.RAST.CDS.2460 or Photobacterium_phosphoreum_MAG_02__testmultiplegenomes.RAST.CDS.9 or Photobacterium_phosphoreum_MAG_02__testmultiplegenomes.RAST.CDS.2376) or (Photobacterium_phosphoreum_MAG_02__testmultiplegenomes.RAST.CDS.621 or Photobacterium_phosphoreum_MAG_02__testmultiplegenomes.RAST.CDS.2375) or (Photobacterium_phosphoreum_MAG_02__testmultiplegenomes.RAST.CDS.2373 or Photobacterium_phosphoreum_MAG_02__testmultiplegenomes.RAST.CDS.619) or (Photobacterium_phosphoreum_MAG_02__testmultiplegenomes.RAST.CDS.620 or Photobacterium_phosphoreum_MAG_02__testmultiplegenomes.RAST.CDS.2374)

6. acetate reversible transport via proton symport, EC 2.A.1.13.-
   Acetate [extracellular_0] + H+ [extracellular_0] <=> Acetate [cytosol_0] + H+ [cytosol_0]
   Genes: Photobacterium_phosphoreum_MAG_02__testmultiplegenomes.RAST.CDS.3078

7. NADH dehydrogenase (ubiquinone-8 & 3.5 protons), EC 1.6.5.3
   NADH [cytosol_0] + 4.5 H+ [cytosol_0] + Ubiquinone-8 [cytosol_0] => NAD [cytosol_0] + 3.5 H+ [extracellular_0] + Ubiquinol-8 [cytosol_0]
   Genes: Photobacterium_phosphoreum_MAG_02__testmultiplegenomes.RAST.CDS.1988 and Photobacterium_phosphoreum_MAG_02__testmultiplegenomes.RAST.CDS.1709 and Photobacterium_phosphoreum_MAG_02__testmultiplegenomes.RAST.CDS.3649 and Photobacterium_phosphoreum_MAG_02__testmultiplegenomes.RAST.CDS.1710 and Photobacterium_phosphoreum_MAG_02__testmultiplegenomes.RAST.CDS.104 and Photobacterium_phosphoreum_MAG_02__testmultiplegenomes.RAST.CDS.1708 and Photobacterium_phosphoreum_MAG_02__testmultiplegenomes.RAST.CDS.1712 and Photobacterium_phosphoreum_MAG_02__testmultiplegenomes.RAST.CDS.1712 and Photobacterium_phosphoreum_MAG_02__testmultiplegenomes.RAST.CDS.1711 and Photobacterium_phosphoreum_MAG_02__testmultiplegenomes.RAST.CDS.1987 and (Photobacterium_phosphoreum_MAG_02__testmultiplegenomes.RAST.CDS.1707 or Photobacterium_phosphoreum_MAG_02__testmultiplegenomes.RAST.CDS.266) and Photobacterium_phosphoreum_MAG_02__testmultiplegenomes.RAST.CDS.265 and Photobacterium_phosphoreum_MAG_02__testmultiplegenomes.RAST.CDS.3650 and (Photobacterium_phosphoreum_MAG_02__testmultiplegenomes.RAST.CDS.103 or Photobacterium_phosphoreum_MAG_02__testmultiplegenomes.RAST.CDS.1989)

8. L-lactate reversible transport via proton symport
   H+ [extracellular_0] + L-Lactate [extracellular_0] <=> H+ [cytosol_0] + L-Lactate [cytosol_0]
   Genes: Photobacterium_phosphoreum_MAG_02__testmultiplegenomes.RAST.CDS.3579 or Photobacterium_phosphoreum_MAG_02__testmultiplegenomes.RAST.CDS.2947

9. Inorganic phosphate transporter, EC 2.A.20.-.-
   Phosphate [cytosol_0] + H+ [cytosol_0] => Phosphate [extracellular_0] + H+ [extracellular_0]
   Genes: Photobacterium_phosphoreum_MAG_02__testmultiplegenomes.RAST.CDS.3236

10. Nitrate reductase (Menaquinol-8) (periplasm)
   2 H+ [cytosol_0] + Nitrate [cytosol_0] + Menaquinol 8 [cytosol_0] => H2O [cytosol_0] + 2 H+ [extracellular_0] + Nitrite [cytosol_0] + Menaquinone 8 [cytosol_0]
   Genes: Photobacterium_phosphoreum_MAG_02__testmultiplegenomes.RAST.CDS.1626 or (Photobacterium_phosphoreum_MAG_02__testmultiplegenomes.RAST.CDS.4022 or Photobacterium_phosphoreum_MAG_02__testmultiplegenomes.RAST.CDS.1623 or Photobacterium_phosphoreum_MAG_02__testmultiplegenomes.RAST.CDS.1445)

11. Nitrate reductase (Ubiquinol-8) (periplasm), EC 1.7.99.4
   2 H+ [cytosol_0] + Nitrate [cytosol_0] + Ubiquinol-8 [cytosol_0] => H2O [cytosol_0] + 2 H+ [extracellular_0] + Nitrite [cytosol_0] + Ubiquinone-8 [cytosol_0]
   Genes: (Photobacterium_phosphoreum_MAG_02__testmultiplegenomes.RAST.CDS.443 and Photobacterium_phosphoreum_MAG_02__testmultiplegenomes.RAST.CDS.444) or Photobacterium_phosphoreum_MAG_02__testmultiplegenomes.RAST.CDS.1626

12. Transport of a ketoglutarate extracellular, EC 2.A.1.6.-
   2-Oxoglutarate [extracellular_0] + H+ [extracellular_0] <=> 2-Oxoglutarate [cytosol_0] + H+ [cytosol_0]
   Genes: Photobacterium_phosphoreum_MAG_02__testmultiplegenomes.RAST.CDS.2591

13. D glucose transport via PEP Pyr PTS
   D-Glucose [extracellular_0] + Phosphoenolpyruvate [cytosol_0] => Pyruvate [cytosol_0] + D-glucose-6-phosphate [cytosol_0]
   Genes: (Photobacterium_phosphoreum_MAG_02__testmultiplegenomes.RAST.CDS.1054 or Photobacterium_phosphoreum_MAG_02__testmultiplegenomes.RAST.CDS.436) or (Photobacterium_phosphoreum_MAG_02__testmultiplegenomes.RAST.CDS.4697 or Photobacterium_phosphoreum_MAG_02__testmultiplegenomes.RAST.CDS.1163 or Photobacterium_phosphoreum_MAG_02__testmultiplegenomes.RAST.CDS.1404 or Photobacterium_phosphoreum_MAG_02__testmultiplegenomes.RAST.CDS.1301) or Photobacterium_phosphoreum_MAG_02__testmultiplegenomes.RAST.CDS.437 or Photobacterium_phosphoreum_MAG_02__testmultiplegenomes.RAST.CDS.3058 or Photobacterium_phosphoreum_MAG_02__testmultiplegenomes.RAST.CDS.435 or (Photobacterium_phosphoreum_MAG_02__testmultiplegenomes.RAST.CDS.1163 or Photobacterium_phosphoreum_MAG_02__testmultiplegenomes.RAST.CDS.1301 or Photobacterium_phosphoreum_MAG_02__testmultiplegenomes.RAST.CDS.1404 or Photobacterium_phosphoreum_MAG_02__testmultiplegenomes.RAST.CDS.4697)

14. salicin transport via PEP:Pyr PTS
   Phosphoenolpyruvate [cytosol_0] + Salicin [extracellular_0] <=> Pyruvate [cytosol_0] + Salicin-6P [cytosol_0]
   Genes: Photobacterium_phosphoreum_MAG_02__testmultiplegenomes.RAST.CDS.1054 or Photobacterium_phosphoreum_MAG_02__testmultiplegenomes.RAST.CDS.436

15. D-glucosamine transport via PEP:Pyr PTS
   Phosphoenolpyruvate [cytosol_0] + GLUM [extracellular_0] <=> Pyruvate [cytosol_0] + D-Glucosamine phosphate [cytosol_0]
   Genes: Photobacterium_phosphoreum_MAG_02__testmultiplegenomes.RAST.CDS.1054 or Photobacterium_phosphoreum_MAG_02__testmultiplegenomes.RAST.CDS.436

16. D-fructose transport via PEP:Pyr PTS
   Phosphoenolpyruvate [cytosol_0] + D-Fructose [extracellular_0] <=> Pyruvate [cytosol_0] + D-fructose-1-phosphate [cytosol_0]
   Genes: (Photobacterium_phosphoreum_MAG_02__testmultiplegenomes.RAST.CDS.4634 or Photobacterium_phosphoreum_MAG_02__testmultiplegenomes.RAST.CDS.3183) or (Photobacterium_phosphoreum_MAG_02__testmultiplegenomes.RAST.CDS.436 or Photobacterium_phosphoreum_MAG_02__testmultiplegenomes.RAST.CDS.1054) or (Photobacterium_phosphoreum_MAG_02__testmultiplegenomes.RAST.CDS.4634 or Photobacterium_phosphoreum_MAG_02__testmultiplegenomes.RAST.CDS.3183) or Photobacterium_phosphoreum_MAG_02__testmultiplegenomes.RAST.CDS.4636 or (Photobacterium_phosphoreum_MAG_02__testmultiplegenomes.RAST.CDS.4636 or Photobacterium_phosphoreum_MAG_02__testmultiplegenomes.RAST.CDS.2405)

17. mannitol transport via PEP:Pyr PTS
   Phosphoenolpyruvate [cytosol_0] + D-Mannitol [extracellular_0] <=> Pyruvate [cytosol_0] + D-mannitol-1-phosphate [cytosol_0]
   Genes: Photobacterium_phosphoreum_MAG_02__testmultiplegenomes.RAST.CDS.1054 or Photobacterium_phosphoreum_MAG_02__testmultiplegenomes.RAST.CDS.436

18. maltose transport via PEP:Pyr PTS
   Phosphoenolpyruvate [cytosol_0] + Maltose [extracellular_0] <=> Pyruvate [cytosol_0] + maltose-6-phosphate [cytosol_0]
   Genes: (Photobacterium_phosphoreum_MAG_02__testmultiplegenomes.RAST.CDS.436 or Photobacterium_phosphoreum_MAG_02__testmultiplegenomes.RAST.CDS.1054) or (Photobacterium_phosphoreum_MAG_02__testmultiplegenomes.RAST.CDS.4697 or Photobacterium_phosphoreum_MAG_02__testmultiplegenomes.RAST.CDS.1404 or Photobacterium_phosphoreum_MAG_02__testmultiplegenomes.RAST.CDS.1301 or Photobacterium_phosphoreum_MAG_02__testmultiplegenomes.RAST.CDS.1163) or (Photobacterium_phosphoreum_MAG_02__testmultiplegenomes.RAST.CDS.4697 or Photobacterium_phosphoreum_MAG_02__testmultiplegenomes.RAST.CDS.1163 or Photobacterium_phosphoreum_MAG_02__testmultiplegenomes.RAST.CDS.1301 or Photobacterium_phosphoreum_MAG_02__testmultiplegenomes.RAST.CDS.1404)

19. sucrose transport via PEP:Pyr PTS
   Phosphoenolpyruvate [cytosol_0] + Sucrose [extracellular_0] <=> Pyruvate [cytosol_0] + 6-Phosphosucrose [cytosol_0]
   Genes: Photobacterium_phosphoreum_MAG_02__testmultiplegenomes.RAST.CDS.1054 or Photobacterium_phosphoreum_MAG_02__testmultiplegenomes.RAST.CDS.436

20. Galactitol transport via PEP:Pyr PTS
   Phosphoenolpyruvate [cytosol_0] + Dulcose [extracellular_0] <=> Pyruvate [cytosol_0] + Galactitol 1-phosphate [cytosol_0]
   Genes: Photobacterium_phosphoreum_MAG_02__testmultiplegenomes.RAST.CDS.436 or Photobacterium_phosphoreum_MAG_02__testmultiplegenomes.RAST.CDS.1054

21. N-Acetyl-D-glucosamine transport via PEP:Pyr PTS
   Phosphoenolpyruvate [cytosol_0] + N-Acetyl-D-glucosamine [extracellular_0] <=> Pyruvate [cytosol_0] + N-Acetyl-D-glucosamine 6-phosphate [cytosol_0]
   Genes: Photobacterium_phosphoreum_MAG_02__testmultiplegenomes.RAST.CDS.1054 or Photobacterium_phosphoreum_MAG_02__testmultiplegenomes.RAST.CDS.436

22. arbutin transport via PEP:Pyr PTS
   Phosphoenolpyruvate [cytosol_0] + Ursin [extracellular_0] <=> Pyruvate [cytosol_0] + Arbutin-6P [cytosol_0]
   Genes: Photobacterium_phosphoreum_MAG_02__testmultiplegenomes.RAST.CDS.1054 or Photobacterium_phosphoreum_MAG_02__testmultiplegenomes.RAST.CDS.436

23. D-sorbitol transport via PEP:Pyr PTS (periplasm)
   Phosphoenolpyruvate [cytosol_0] + Sorbitol [extracellular_0] <=> Pyruvate [cytosol_0] + Sorbitol 6-phosphate [cytosol_0]
   Genes: Photobacterium_phosphoreum_MAG_02__testmultiplegenomes.RAST.CDS.436 or Photobacterium_phosphoreum_MAG_02__testmultiplegenomes.RAST.CDS.1054

24. D-mannose transport via PEP:Pyr PTS
   Phosphoenolpyruvate [cytosol_0] + D-Mannose [extracellular_0] <=> Pyruvate [cytosol_0] + D-mannose-6-phosphate [cytosol_0]
   Genes: (Photobacterium_phosphoreum_MAG_02__testmultiplegenomes.RAST.CDS.436 or Photobacterium_phosphoreum_MAG_02__testmultiplegenomes.RAST.CDS.1054) or Photobacterium_phosphoreum_MAG_02__testmultiplegenomes.RAST.CDS.426 or Photobacterium_phosphoreum_MAG_02__testmultiplegenomes.RAST.CDS.426 or Photobacterium_phosphoreum_MAG_02__testmultiplegenomes.RAST.CDS.426

25. trehalose transport via PEP:Pyr PTS
   Phosphoenolpyruvate [cytosol_0] + TRHL [extracellular_0] <=> Pyruvate [cytosol_0] + Trehalose 6-phosphate [cytosol_0]
   Genes: Photobacterium_phosphoreum_MAG_02__testmultiplegenomes.RAST.CDS.436 or Photobacterium_phosphoreum_MAG_02__testmultiplegenomes.RAST.CDS.1054

26. N-acetylmuramate transport via PEP:Pyr PTS (periplasm)
   Phosphoenolpyruvate [cytosol_0] + N-Acetylmuramate [extracellular_0] <=> Pyruvate [cytosol_0] + MurNAc 6-phosphate [cytosol_0]
   Genes: Photobacterium_phosphoreum_MAG_02__testmultiplegenomes.RAST.CDS.3523 or Photobacterium_phosphoreum_MAG_02__testmultiplegenomes.RAST.CDS.3523

27. Mannose-6-phosphate transport via phosphate antiport (periplasm)
   2 Phosphate [cytosol_0] + D-mannose-6-phosphate [extracellular_0] <=> 2 Phosphate [extracellular_0] + D-mannose-6-phosphate [cytosol_0]
   Genes: Photobacterium_phosphoreum_MAG_02__testmultiplegenomes.RAST.CDS.4086

28. Glucose-6-phosphate transport via phosphate antiport
   2 Phosphate [cytosol_0] + D-glucose-6-phosphate [extracellular_0] <=> 2 Phosphate [extracellular_0] + D-glucose-6-phosphate [cytosol_0]
   Genes: Photobacterium_phosphoreum_MAG_02__testmultiplegenomes.RAST.CDS.4086

29. phosphate transport inout via three Na plus symporter, EC 2.A.58.-.-
   Phosphate [extracellular_0] + 3 Na+ [extracellular_0] => Phosphate [cytosol_0] + 3 Na+ [cytosol_0]
   Genes: Photobacterium_phosphoreum_MAG_02__testmultiplegenomes.RAST.CDS.4433

30. sulfate transport in via proton symport, EC 2.A.53.-.-
   Sulfate [extracellular_0] + H+ [extracellular_0] <=> Sulfate [cytosol_0] + H+ [cytosol_0]
   Genes: Photobacterium_phosphoreum_MAG_02__testmultiplegenomes.RAST.CDS.3388 or Photobacterium_phosphoreum_MAG_02__testmultiplegenomes.RAST.CDS.3712 or Photobacterium_phosphoreum_MAG_02__testmultiplegenomes.RAST.CDS.1636

31. O2 transport via diffusion
   O2 [extracellular_0] => O2 [cytosol_0]
   Genes: unknown gene

32. Nitrate reductase cytochrome-c type (2 protons translocated)
   3 H+ [extracellular_0] + Nitrate [cytosol_0] + Cytochrome-C-red [cytosol_0] => H2O [cytosol_0] + Nitrite [cytosol_0] + Cytochrome-C-ox [cytosol_0]
   Genes: (Photobacterium_phosphoreum_MAG_02__testmultiplegenomes.RAST.CDS.1446 or Photobacterium_phosphoreum_MAG_02__testmultiplegenomes.RAST.CDS.1622) or Photobacterium_phosphoreum_MAG_02__testmultiplegenomes.RAST.CDS.443 or Photobacterium_phosphoreum_MAG_02__testmultiplegenomes.RAST.CDS.444 or Photobacterium_phosphoreum_MAG_02__testmultiplegenomes.RAST.CDS.445 or Photobacterium_phosphoreum_MAG_02__testmultiplegenomes.RAST.CDS.1626 or (Photobacterium_phosphoreum_MAG_02__testmultiplegenomes.RAST.CDS.1623 or Photobacterium_phosphoreum_MAG_02__testmultiplegenomes.RAST.CDS.1445 or Photobacterium_phosphoreum_MAG_02__testmultiplegenomes.RAST.CDS.4022)

33. CO2 transporter via diffusion
   CO2 [extracellular_0] <=> CO2 [cytosol_0]
   Genes: unknown gene

34. Methane Transport
   Methane [extracellular_0] <=> Methane [cytosol_0]
   Genes: unknown gene

35. Proton sodium antiport
   2 H+ [cytosol_0] + Na+ [extracellular_0] <=> 2 H+ [extracellular_0] + Na+ [cytosol_0]
   Genes: Photobacterium_phosphoreum_MAG_02__testmultiplegenomes.RAST.CDS.3642 or Photobacterium_phosphoreum_MAG_02__testmultiplegenomes.RAST.CDS.1853 or Photobacterium_phosphoreum_MAG_02__testmultiplegenomes.RAST.CDS.4362 or Photobacterium_phosphoreum_MAG_02__testmultiplegenomes.RAST.CDS.4362 or Photobacterium_phosphoreum_MAG_02__testmultiplegenomes.RAST.CDS.2902 or Photobacterium_phosphoreum_MAG_02__testmultiplegenomes.RAST.CDS.978 or Photobacterium_phosphoreum_MAG_02__testmultiplegenomes.RAST.CDS.2543 or Photobacterium_phosphoreum_MAG_02__testmultiplegenomes.RAST.CDS.4434 or Photobacterium_phosphoreum_MAG_02__testmultiplegenomes.RAST.CDS.2641 or Photobacterium_phosphoreum_MAG_02__testmultiplegenomes.RAST.CDS.2639 or Photobacterium_phosphoreum_MAG_02__testmultiplegenomes.RAST.CDS.2642 or Photobacterium_phosphoreum_MAG_02__testmultiplegenomes.RAST.CDS.2640 or Photobacterium_phosphoreum_MAG_02__testmultiplegenomes.RAST.CDS.922 or Photobacterium_phosphoreum_MAG_02__testmultiplegenomes.RAST.CDS.3856 or Photobacterium_phosphoreum_MAG_02__testmultiplegenomes.RAST.CDS.903

36. hydrogen transport via diffusion (extracellular to periplasm)
   H2 [cytosol_0] <=> H2 [extracellular_0]
   Genes: unknown gene

37. H2Ot5
   H2O [extracellular_0] <=> H2O [cytosol_0]
   Genes: Photobacterium_phosphoreum_MAG_02__testmultiplegenomes.RAST.CDS.1017

38. Transport of succinate extracellular, EC 2.A.56.-.-
   Succinate [extracellular_0] + H+ [extracellular_0] <=> Succinate [cytosol_0] + H+ [cytosol_0]
   Genes: Photobacterium_phosphoreum_MAG_02__testmultiplegenomes.RAST.CDS.81 or Photobacterium_phosphoreum_MAG_02__testmultiplegenomes.RAST.CDS.3078 or Photobacterium_phosphoreum_MAG_02__testmultiplegenomes.RAST.CDS.3709 or Photobacterium_phosphoreum_MAG_02__testmultiplegenomes.RAST.CDS.1286

39. 4-Hydroxybenzoate transport via proton symport
   H+ [extracellular_0] + 4-Hydroxybenzoate [extracellular_0] <=> H+ [cytosol_0] + 4-Hydroxybenzoate [cytosol_0]
   Genes: Photobacterium_phosphoreum_MAG_02__testmultiplegenomes.RAST.CDS.4125

40. L-methionine R-oxide transport via ABC system
   H2O [cytosol_0] + ATP [cytosol_0] + L-methionine R-oxide [extracellular_0] => ADP [cytosol_0] + Phosphate [cytosol_0] + H+ [cytosol_0] + L-methionine R-oxide [cytosol_0]
   Genes: Photobacterium_phosphoreum_MAG_02__testmultiplegenomes.RAST.CDS.1525 and Photobacterium_phosphoreum_MAG_02__testmultiplegenomes.RAST.CDS.1526

41. Lead (Pb+2) ABC transporter
   H2O [cytosol_0] + ATP [cytosol_0] + Pb [cytosol_0] => ADP [cytosol_0] + Phosphate [cytosol_0] + H+ [cytosol_0] + Pb [extracellular_0]
   Genes: Photobacterium_phosphoreum_MAG_02__testmultiplegenomes.RAST.CDS.4326 or Photobacterium_phosphoreum_MAG_02__testmultiplegenomes.RAST.CDS.4745

42. phosphate ABC transporter permease protein
   PPi [cytosol_0] + H+ [cytosol_0] => PPi [extracellular_0] + H+ [extracellular_0]
   Genes: Photobacterium_phosphoreum_MAG_02__testmultiplegenomes.RAST.CDS.3236

43. Transport of putrescine extracellular
   H+ [extracellular_0] + Putrescine [extracellular_0] => H+ [cytosol_0] + Putrescine [cytosol_0]
   Genes: Photobacterium_phosphoreum_MAG_02__testmultiplegenomes.RAST.CDS.281 or Photobacterium_phosphoreum_MAG_02__testmultiplegenomes.RAST.CDS.2217 or Photobacterium_phosphoreum_MAG_02__testmultiplegenomes.RAST.CDS.3840 or Photobacterium_phosphoreum_MAG_02__testmultiplegenomes.RAST.CDS.2220 or Photobacterium_phosphoreum_MAG_02__testmultiplegenomes.RAST.CDS.672

44. putrescine/ornithine antiporter (periplasm)
   Ornithine [cytosol_0] + Putrescine [extracellular_0] <=> Ornithine [extracellular_0] + Putrescine [cytosol_0]
   Genes: Photobacterium_phosphoreum_MAG_02__testmultiplegenomes.RAST.CDS.2217 or Photobacterium_phosphoreum_MAG_02__testmultiplegenomes.RAST.CDS.281 or Photobacterium_phosphoreum_MAG_02__testmultiplegenomes.RAST.CDS.672 or Photobacterium_phosphoreum_MAG_02__testmultiplegenomes.RAST.CDS.2220 or Photobacterium_phosphoreum_MAG_02__testmultiplegenomes.RAST.CDS.3840

45. arginine/ornithine antiporter (periplasm)
   L-Arginine [extracellular_0] + Ornithine [cytosol_0] <=> L-Arginine [cytosol_0] + Ornithine [extracellular_0]
   Genes: Photobacterium_phosphoreum_MAG_02__testmultiplegenomes.RAST.CDS.854 or Photobacterium_phosphoreum_MAG_02__testmultiplegenomes.RAST.CDS.2442 or Photobacterium_phosphoreum_MAG_02__testmultiplegenomes.RAST.CDS.2127 or Photobacterium_phosphoreum_MAG_02__testmultiplegenomes.RAST.CDS.4288

46. ARGt2
   H+ [extracellular_0] + L-Arginine [extracellular_0] <=> H+ [cytosol_0] + L-Arginine [cytosol_0]
   Genes: unknown gene

47. Cadmium translocating P type ATPase, EC 3.6.3.3, 3.6.3.46, 3.A.3.-.-
   H2O [cytosol_0] + ATP [cytosol_0] + Cd2+ [cytosol_0] => ADP [cytosol_0] + Phosphate [cytosol_0] + H+ [cytosol_0] + Cd2+ [extracellular_0]
   Genes: Photobacterium_phosphoreum_MAG_02__testmultiplegenomes.RAST.CDS.4745 or Photobacterium_phosphoreum_MAG_02__testmultiplegenomes.RAST.CDS.4326

48. Cob(1)alamin transport via ABC system (periplasm), EC 3.6.3.33
   H2O [cytosol_0] + ATP [cytosol_0] + Cbl [extracellular_0] => ADP [cytosol_0] + Phosphate [cytosol_0] + H+ [cytosol_0] + Cbl [cytosol_0]
   Genes: Photobacterium_phosphoreum_MAG_02__testmultiplegenomes.RAST.CDS.2820 or Photobacterium_phosphoreum_MAG_02__testmultiplegenomes.RAST.CDS.4396 or Photobacterium_phosphoreum_MAG_02__testmultiplegenomes.RAST.CDS.3343 or Photobacterium_phosphoreum_MAG_02__testmultiplegenomes.RAST.CDS.3342

49. Succintate transport via proton symport (3 H)
   Succinate [extracellular_0] + 3 H+ [extracellular_0] => Succinate [cytosol_0] + 3 H+ [cytosol_0]
   Genes: Photobacterium_phosphoreum_MAG_02__testmultiplegenomes.RAST.CDS.3709 or Photobacterium_phosphoreum_MAG_02__testmultiplegenomes.RAST.CDS.1286

50. calcium transport in/out via proton antiporter, EC 2.A.19.-.-
   Ca2+ [cytosol_0] + H+ [extracellular_0] <=> Ca2+ [extracellular_0] + H+ [cytosol_0]
   Genes: Photobacterium_phosphoreum_MAG_02__testmultiplegenomes.RAST.CDS.2243

51. glycerol-3-phosphate transport in via proton symport
   H+ [extracellular_0] + Glycerol-3-phosphate [extracellular_0] <=> H+ [cytosol_0] + Glycerol-3-phosphate [cytosol_0]
   Genes: Photobacterium_phosphoreum_MAG_02__testmultiplegenomes.RAST.CDS.698

52. L-arabinose transport via proton symport
   H+ [extracellular_0] + L-Arabinose [extracellular_0] <=> H+ [cytosol_0] + L-Arabinose [cytosol_0]
   Genes: Photobacterium_phosphoreum_MAG_02__testmultiplegenomes.RAST.CDS.2775

53. oligopeptide transporting ATPase, EC 3.6.3.23, 3.A.1.5.-
   H2O [cytosol_0] + ATP [cytosol_0] + Cys-Gly [extracellular_0] => ADP [cytosol_0] + Phosphate [cytosol_0] + H+ [cytosol_0] + Cys-Gly [cytosol_0]
   Genes: Photobacterium_phosphoreum_MAG_02__testmultiplegenomes.RAST.CDS.2191 or Photobacterium_phosphoreum_MAG_02__testmultiplegenomes.RAST.CDS.2189 or Photobacterium_phosphoreum_MAG_02__testmultiplegenomes.RAST.CDS.2188

54. nickel transport via ABC system, EC 3.6.3.24, 7.2.2.i
   H2O [cytosol_0] + ATP [cytosol_0] + Ni2+ [extracellular_0] => ADP [cytosol_0] + Phosphate [cytosol_0] + H+ [cytosol_0] + Ni2+ [cytosol_0]
   Genes: Photobacterium_phosphoreum_MAG_02__testmultiplegenomes.RAST.CDS.2430 or Photobacterium_phosphoreum_MAG_02__testmultiplegenomes.RAST.CDS.2190

55. potassium irreversible transport via proton symporter, EC 2.A.37.-.-
   H+ [extracellular_0] + K+ [extracellular_0] <=> H+ [cytosol_0] + K+ [cytosol_0]
   Genes: Photobacterium_phosphoreum_MAG_02__testmultiplegenomes.RAST.CDS.2559 or Photobacterium_phosphoreum_MAG_02__testmultiplegenomes.RAST.CDS.4133 or (Photobacterium_phosphoreum_MAG_02__testmultiplegenomes.RAST.CDS.2496 or Photobacterium_phosphoreum_MAG_02__testmultiplegenomes.RAST.CDS.2558)

56. NMN permease (periplasm)
   Nicotinamide ribonucleotide [extracellular_0] <=> Nicotinamide ribonucleotide [cytosol_0]
   Genes: Photobacterium_phosphoreum_MAG_02__testmultiplegenomes.RAST.CDS.4474

57. nonpolar amino acid transporting ATPase, EC 3.6.3.22
   H2O [cytosol_0] + ATP [cytosol_0] + L-Methionine [extracellular_0] => ADP [cytosol_0] + Phosphate [cytosol_0] + L-Methionine [cytosol_0] + H+ [cytosol_0]
   Genes: (Photobacterium_phosphoreum_MAG_02__testmultiplegenomes.RAST.CDS.1525 and Photobacterium_phosphoreum_MAG_02__testmultiplegenomes.RAST.CDS.1526) or (Photobacterium_phosphoreum_MAG_02__testmultiplegenomes.RAST.CDS.4660 or Photobacterium_phosphoreum_MAG_02__testmultiplegenomes.RAST.CDS.197)

58. zinc transport via ABC system, EC 3.A.1.15.-, 7.2.2.s
   H2O [cytosol_0] + ATP [cytosol_0] + Zn2+ [extracellular_0] => ADP [cytosol_0] + Phosphate [cytosol_0] + Zn2+ [cytosol_0] + H+ [cytosol_0]
   Genes: (Photobacterium_phosphoreum_MAG_02__testmultiplegenomes.RAST.CDS.1566 or Photobacterium_phosphoreum_MAG_02__testmultiplegenomes.RAST.CDS.2709) or (Photobacterium_phosphoreum_MAG_02__testmultiplegenomes.RAST.CDS.2708 or Photobacterium_phosphoreum_MAG_02__testmultiplegenomes.RAST.CDS.1568) or (Photobacterium_phosphoreum_MAG_02__testmultiplegenomes.RAST.CDS.950 and (Photobacterium_phosphoreum_MAG_02__testmultiplegenomes.RAST.CDS.2707 or Photobacterium_phosphoreum_MAG_02__testmultiplegenomes.RAST.CDS.1567))

59. Hexadecanoate transport via proton symport
   H+ [extracellular_0] + Palmitate [extracellular_0] <=> H+ [cytosol_0] + Palmitate [cytosol_0]
   Genes: Photobacterium_phosphoreum_MAG_02__testmultiplegenomes.RAST.CDS.2649 or Photobacterium_phosphoreum_MAG_02__testmultiplegenomes.RAST.CDS.2932 or Photobacterium_phosphoreum_MAG_02__testmultiplegenomes.RAST.CDS.2650 or Photobacterium_phosphoreum_MAG_02__testmultiplegenomes.RAST.CDS.2963 or Photobacterium_phosphoreum_MAG_02__testmultiplegenomes.RAST.CDS.234

60. Transport of deoxycytidine extracellular
   H+ [extracellular_0] + Deoxycytidine [extracellular_0] <=> H+ [cytosol_0] + Deoxycytidine [cytosol_0]
   Genes: Photobacterium_phosphoreum_MAG_02__testmultiplegenomes.RAST.CDS.3066 or Photobacterium_phosphoreum_MAG_02__testmultiplegenomes.RAST.CDS.1395 or Photobacterium_phosphoreum_MAG_02__testmultiplegenomes.RAST.CDS.2005 or Photobacterium_phosphoreum_MAG_02__testmultiplegenomes.RAST.CDS.2378

61. melibiose transport in via symport
   H+ [extracellular_0] + Melibiose [extracellular_0] <=> H+ [cytosol_0] + Melibiose [cytosol_0]
   Genes: Photobacterium_phosphoreum_MAG_02__testmultiplegenomes.RAST.CDS.106 or Photobacterium_phosphoreum_MAG_02__testmultiplegenomes.RAST.CDS.1733

62. SERt2, EC 2.A.42.-.-
   L-Serine [extracellular_0] + H+ [extracellular_0] <=> L-Serine [cytosol_0] + H+ [cytosol_0]
   Genes: Photobacterium_phosphoreum_MAG_02__testmultiplegenomes.RAST.CDS.1632 or Photobacterium_phosphoreum_MAG_02__testmultiplegenomes.RAST.CDS.867 or Photobacterium_phosphoreum_MAG_02__testmultiplegenomes.RAST.CDS.3075 or Photobacterium_phosphoreum_MAG_02__testmultiplegenomes.RAST.CDS.663 or Photobacterium_phosphoreum_MAG_02__testmultiplegenomes.RAST.CDS.4758

63. L-carnitine outward transport (H+ antiport)
   H+ [extracellular_0] + Carnitine [extracellular_0] <=> H+ [cytosol_0] + Carnitine [cytosol_0]
   Genes: Photobacterium_phosphoreum_MAG_02__testmultiplegenomes.RAST.CDS.2768 or Photobacterium_phosphoreum_MAG_02__testmultiplegenomes.RAST.CDS.952 or Photobacterium_phosphoreum_MAG_02__testmultiplegenomes.RAST.CDS.2422 or Photobacterium_phosphoreum_MAG_02__testmultiplegenomes.RAST.CDS.3756

64. D-xylose transport in via proton symport
   H+ [extracellular_0] + Xylose [extracellular_0] <=> H+ [cytosol_0] + Xylose [cytosol_0]
   Genes: Photobacterium_phosphoreum_MAG_02__testmultiplegenomes.RAST.CDS.2775

65. D methionine transport via ABC system, EC 7.4.2.j
   H2O [cytosol_0] + ATP [cytosol_0] + D-Methionine [extracellular_0] => ADP [cytosol_0] + Phosphate [cytosol_0] + H+ [cytosol_0] + D-Methionine [cytosol_0]
   Genes: Photobacterium_phosphoreum_MAG_02__testmultiplegenomes.RAST.CDS.1525 and Photobacterium_phosphoreum_MAG_02__testmultiplegenomes.RAST.CDS.1526